# Quorum sensing - Thiomicrolovo immobilis
KEGG pathway timm02024
Organism: Thiomicrolovo immobilis (Prokaryotes > Bacteria > Campylobacterota > Thiomicrolovo)
Derived from the reference map by orthology, which does not show that the pathway is active here.
Only part of this genome's gene assignments is listed here.
Class: Cellular Processes > Cellular community - prokaryotes

Genes:
ribA (WCX72_02955): GTP cyclohydrolase II [K01497; EC 3.5.4.25]
WCX72_12965: AMP-binding protein [K01897; EC 6.2.1.3]
secA (WCX72_05720): preprotein translocase subunit SecA [K03070; EC 7.4.2.8]
secE (WCX72_01935): preprotein translocase subunit SecE [K03073]
secG (WCX72_12730): preprotein translocase subunit SecG [K03075]
secY (WCX72_12080): preprotein translocase subunit SecY [K03076]
ffh (WCX72_02390): signal recognition particle subunit SRP54 [K03106; EC 3.6.5.4]
ftsY (WCX72_03705): fused signal recognition particle receptor [K03110]
yajC (WCX72_02465): preprotein translocase subunit YajC [K03210]
yidC (WCX72_08430): YidC/Oxa1 family membrane protein insertase [K03217]
ribD (WCX72_09485): diaminohydroxyphosphoribosylaminopyrimidine deaminase / 5-amino-6-(5-phosphoribosylamino)uracil reductase [K11752; EC 3.5.4.26, 1.1.1.193]
